A KEGG organism pathway
Organism: Rossellomorea sp. y25 (Prokaryotes > Bacteria > Bacilli > Rossellomorea)
The steps and any description are KEGG's general ones. This genome's genes are matched to them by orthology.

Reaction sequence 1
1. Phosphoenolpyruvate + D-Erythrose 4-phosphate => 2-Dehydro-3-deoxy-D-arabino-heptonate 7-phosphate. Phosphoenolpyruvate + D-Erythrose 4-phosphate + H2O <=> 2-Dehydro-3-deoxy-D-arabino-heptonate 7-phosphate + Orthophosphate (R01826, EC 2.5.1.54). Catalysed by 3-deoxy-7-phosphoheptulonate synthase / chorismate mutase: V2W31_18095.
2. 2-Dehydro-3-deoxy-D-arabino-heptonate 7-phosphate => 3-Dehydroquinate. 2-Dehydro-3-deoxy-D-arabino-heptonate 7-phosphate <=> 3-Dehydroquinate + Orthophosphate (R03083, EC 4.2.3.4). Catalysed by 3-dehydroquinate synthase: aroB (V2W31_14110).
3. 3-Dehydroquinate <=> 3-Dehydroshikimate. 3-Dehydroquinate <=> 3-Dehydroshikimate + H2O (R03084, EC 4.2.1.10). Catalysed by 3-dehydroquinate dehydratase II: aroQ (V2W31_14960).
4. 3-Dehydroshikimate <=> Shikimate. Shikimate + NADP+ <=> 3-Dehydroshikimate + NADPH + H+ (R02413, EC 1.1.1.25). Catalysed by shikimate dehydrogenase: aroE (V2W31_15680).
5. Shikimate => Shikimate 3-phosphate. ATP + Shikimate <=> ADP + Shikimate 3-phosphate (R02412, EC 2.7.1.71). Catalysed by shikimate kinase: V2W31_15030.
6. Shikimate 3-phosphate <=> 5-O-(1-Carboxyvinyl)-3-phosphoshikimate. Phosphoenolpyruvate + Shikimate 3-phosphate <=> Orthophosphate + 5-O-(1-Carboxyvinyl)-3-phosphoshikimate (R03460, EC 2.5.1.19). Catalysed by 3-phosphoshikimate 1-carboxyvinyltransferase: aroA (V2W31_14090).
7. 5-O-(1-Carboxyvinyl)-3-phosphoshikimate => Chorismate. 5-O-(1-Carboxyvinyl)-3-phosphoshikimate <=> Chorismate + Orthophosphate (R01714, EC 4.2.3.5). Catalysed by chorismate synthase: aroC (V2W31_14115).

Reaction sequence 2
1. Chorismate => Anthranilate. Chorismate + Ammonia <=> Anthranilate + Pyruvate + H2O (R00985, EC 4.1.3.27). Catalysed by anthranilate synthase component I: trpE (V2W31_13215); anthranilate synthase component II: V2W31_13210. Alternatively: Chorismate + L-Glutamine <=> Anthranilate + Pyruvate + L-Glutamate (R00986, EC 4.1.3.27). Catalysed by anthranilate synthase component I: trpE; anthranilate synthase component II: V2W31_13210.
2. Anthranilate <=> N-(5-Phospho-D-ribosyl)anthranilate. N-(5-Phospho-D-ribosyl)anthranilate + Diphosphate <=> Anthranilate + 5-Phospho-alpha-D-ribose 1-diphosphate (R01073, EC 2.4.2.18). Catalysed by anthranilate phosphoribosyltransferase: trpD (V2W31_13205).
3. N-(5-Phospho-D-ribosyl)anthranilate <=> 1-(2-Carboxyphenylamino)-1-deoxy-D-ribulose 5-phosphate (R03509, EC 5.3.1.24). Catalysed by phosphoribosylanthranilate isomerase: V2W31_13195.
4. 1-(2-Carboxyphenylamino)-1-deoxy-D-ribulose 5-phosphate <=> Indoleglycerol phosphate. 1-(2-Carboxyphenylamino)-1-deoxy-D-ribulose 5-phosphate <=> Indoleglycerol phosphate + CO2 + H2O (R03508, EC 4.1.1.48). Catalysed by indole-3-glycerol phosphate synthase: trpC (V2W31_13200).
5. Indoleglycerol phosphate <=> L-Tryptophan. L-Serine + Indoleglycerol phosphate <=> L-Tryptophan + D-Glyceraldehyde 3-phosphate + H2O (R02722, EC 4.2.1.20). Catalysed by tryptophan synthase alpha chain: trpA (V2W31_13185); tryptophan synthase beta chain: trpB (V2W31_13190).

Reaction sequence 3
1. Chorismate <=> Prephenate (R01715, EC 5.4.99.5). Catalysed by chorismate mutase: aroH (V2W31_14105); chorismate mutase: V2W31_16085; 3-deoxy-7-phosphoheptulonate synthase / chorismate mutase: V2W31_18095.
2. Prephenate => Phenylpyruvate. Prephenate <=> Phenylpyruvate + H2O + CO2 (R01373, EC 4.2.1.51). Catalysed by prephenate dehydratase: pheA (V2W31_16080).
3. Phenylpyruvate <=> L-Phenylalanine. L-Phenylalanine + 2-Oxoglutarate <=> Phenylpyruvate + L-Glutamate (R00694, EC 2.6.1.1, 2.6.1.9). Catalysed by aspartate aminotransferase: V2W31_13960; histidinol-phosphate aminotransferase: hisC (V2W31_02390), hisC (V2W31_14100).

Reaction sequence 4
1. Chorismate <=> Prephenate. Reaction R01715 (aroH, V2W31_16085, V2W31_18095), as in step 1 of reaction sequence 3.
2. Prephenate <=> 3-(4-Hydroxyphenyl)pyruvate. Prephenate + NAD+ <=> 3-(4-Hydroxyphenyl)pyruvate + CO2 + NADH + H+ (R01728, EC 1.3.1.12). Catalysed by prephenate dehydrogenase: V2W31_14095.
3. 3-(4-Hydroxyphenyl)pyruvate <=> L-Tyrosine. L-Tyrosine + 2-Oxoglutarate <=> 3-(4-Hydroxyphenyl)pyruvate + L-Glutamate (R00734, EC 2.6.1.1, 2.6.1.9). Catalysed by aspartate aminotransferase: V2W31_13960; histidinol-phosphate aminotransferase: hisC.

Further reactions
L-Arogenate => L-Phenylalanine. L-Arogenate <=> L-Phenylalanine + H2O + CO2 (R00691, EC 4.2.1.51). Catalysed by prephenate dehydratase: pheA.
Indoleglycerol phosphate <=> Indole. Indoleglycerol phosphate <=> Indole + D-Glyceraldehyde 3-phosphate (R02340, EC 4.2.1.20). Catalysed by tryptophan synthase alpha chain: trpA; tryptophan synthase beta chain: trpB.
Indole => L-Tryptophan. L-Serine + Indole <=> L-Tryptophan + H2O (R00674, EC 4.2.1.20). Catalysed by tryptophan synthase alpha chain: trpA; tryptophan synthase beta chain: trpB.
L-Phenylalanine <=> Phenylpyruvate. L-Phenylalanine + H2O + NAD+ <=> Phenylpyruvate + Ammonia + NADH + H+ (R00688, EC 1.4.1.20). Catalysed by phenylalanine dehydrogenase: V2W31_02360.
L-Phenylalanine => Phenylpyruvate. L-Phenylalanine + H2O + Oxygen <=> Phenylpyruvate + Ammonia + Hydrogen peroxide (R00689, EC 1.4.3.2). Catalysed by L-amino-acid oxidase: V2W31_11195.
L-Phenylalanine => L-Tyrosine. Tetrahydrobiopterin + L-Phenylalanine + Oxygen <=> Dihydrobiopterin + L-Tyrosine + H2O (R01795, EC 1.14.16.1). Catalysed by phenylalanine-4-hydroxylase: V2W31_10825.
L-Tyrosine => 3-(4-Hydroxyphenyl)pyruvate. L-Tyrosine + H2O + Oxygen <=> 3-(4-Hydroxyphenyl)pyruvate + Ammonia + Hydrogen peroxide (R00729, EC 1.4.3.2). Catalysed by L-amino-acid oxidase: V2W31_11195.
3-(4-Hydroxyphenyl)pyruvate <=> L-Tyrosine. L-Tyrosine + H2O + NAD+ <=> 3-(4-Hydroxyphenyl)pyruvate + Ammonia + NADH + H+ (R09830, EC 1.4.1.20). Catalysed by phenylalanine dehydrogenase: V2W31_02360.

This pathway is Phenylalanine, tyrosine and tryptophan biosynthesis - Rossellomorea sp. y25.
KEGG pathway ross00400
Class: Metabolism > Amino acid metabolism

Modules complete in this genome
Shikimate pathway, phosphoenolpyruvate + erythrose-4P => chorismate (M00022)
Tryptophan biosynthesis, chorismate => tryptophan (M00023)
